Glycine, serine and threonine metabolism in Candidatus Amoebophilus asiaticus 5a2
Subsystem of KBase model GCF_000020565.1, a genome-scale metabolic model of Candidatus Amoebophilus asiaticus 5a2. It holds 11 reactions and 4 genes.
The model file names no subsystems; reactions are grouped by the subsystem or pathway that their identifiers have in BiGG, VMH, KEGG or MetaCyc, so a group may be only a fragment of its pathway.

1. dihydrolipoylprotein:NAD+ oxidoreductase, EC 1.8.1.4
   NAD + Dihydrolipolprotein <=> NADH + H+ + Lipoylprotein  (cytosol)
   Genes: AASI_RS02215

2. ATP:L-aspartate 4-phosphotransferase, EC 2.7.2.4
   ATP + L-Aspartate <=> ADP + 4-Phospho-L-aspartate  (cytosol)
   Genes: AASI_RS01870

3. L-Aspartate-4-semialdehyde:NADP+ oxidoreductase (phosphorylating), EC 1.2.1.11
   NADPH + H+ + 4-Phospho-L-aspartate => NADP + Phosphate + L-Aspartate4-semialdehyde  (cytosol)
   Genes: AASI_RS02155

4. L-Homoserine:NAD+ oxidoreductase, EC 1.1.1.3
   NADH + H+ + L-Aspartate4-semialdehyde => NAD + L-Homoserine  (cytosol)

5. ATP:L-homoserine O-phosphotransferase, EC 2.7.1.39
   ATP + L-Homoserine => ADP + H+ + O-Phospho-L-homoserine  (cytosol)

6. O-phospho-L-homoserine phosphate-lyase (adding water;L-threonine-forming), EC 4.2.3.1, 4.2.99.2
   H2O + O-Phospho-L-homoserine => Phosphate + L-Threonine  (cytosol)

7. L-threonine ammonia-lyase (2-oxobutanoate-forming), EC 4.3.1.19
   L-Threonine => NH3 + 2-Oxobutyrate  (cytosol)

8. 5,10-Methylenetetrahydrofolate:glycine hydroxymethyltransferase, EC 2.1.2.1
   H2O + Glycine + 5-10-Methylenetetrahydrofolate <=> L-Serine + Tetrahydrofolate  (cytosol)
   Genes: AASI_RS01365

9. ATP:(R)-glycerate 3-phosphotransferase, EC 2.7.1.31
   ADP + H+ + 3-Phosphoglycerate => ATP + Glycerate  (cytosol)

10. L-serine ammonia-lyase, EC 4.2.1.13, 4.3.1.17, 4.3.1.19
   NH3 + Pyruvate => L-Serine  (cytosol)

11. glycine:oxygen oxidoreductase (deaminating), EC 1.4.3.19, 1.4.3.2, 1.4.3.3
   H2O + O2 + Glycine => NH3 + H2O2 + Glyoxalate  (cytosol)

Genes: AASI_RS02215, AASI_RS01870, AASI_RS01365, AASI_RS02155